# Inositol phosphate metabolism - Trachymyrmex cornetzi
KEGG pathway tcz00562
Organism: Trachymyrmex cornetzi (Eukaryotes > Animals > Insects > Hymenoptera)
Derived from the reference map by orthology, which does not show that the pathway is active here.
Only part of this genome's gene assignments is listed here.
Class: Metabolism > Carbohydrate metabolism

## Inositol phosphate metabolism, PI=> PIP2 => Ins(1,4,5)P3 => Ins(1,3,4,5)P4 (module M00130, complete in this genome)
1) 1-Phosphatidyl-D-myo-inositol => 1-Phosphatidyl-1D-myo-inositol 4-phosphate. ATP + 1-Phosphatidyl-D-myo-inositol <=> ADP + 1-Phosphatidyl-1D-myo-inositol 4-phosphate (R03361, EC 2.7.1.67). Catalysed by phosphatidylinositol 4-kinase A: Pi4KIIIalpha (108769200); phosphatidylinositol 4-kinase B: fwd (108762751).
2) 1-Phosphatidyl-1D-myo-inositol 4-phosphate => 1-Phosphatidyl-D-myo-inositol 4,5-bisphosphate. ATP + 1-Phosphatidyl-1D-myo-inositol 4-phosphate <=> ADP + 1-Phosphatidyl-D-myo-inositol 4,5-bisphosphate (R03469, EC 2.7.1.68). Catalysed by 1-phosphatidylinositol-4-phosphate 5-kinase: PIP5K59B (108763486).
3) 1-Phosphatidyl-D-myo-inositol 4,5-bisphosphate => D-myo-Inositol 1,4,5-trisphosphate. 1-Phosphatidyl-D-myo-inositol 4,5-bisphosphate + H2O <=> D-myo-Inositol 1,4,5-trisphosphate + 1,2-Diacyl-sn-glycerol (R03435, EC 3.1.4.11). Catalysed by phosphatidylinositol phospholipase C, gamma-1: sl (108763260); phosphatidylinositol phospholipase C, epsilon: 108762499.
4) D-myo-Inositol 1,4,5-trisphosphate => 1D-myo-Inositol 1,3,4,5-tetrakisphosphate. ATP + D-myo-Inositol 1,4,5-trisphosphate <=> ADP + 1D-myo-Inositol 1,3,4,5-tetrakisphosphate (R03433, EC 2.7.1.127). Catalysed by 1D-myo-inositol-triphosphate 3-kinase: IP3K1 (108759958).

## Inositol phosphate metabolism, Ins(1,3,4)P3 => phytate (module M00132, complete in this genome)
1) 1D-myo-Inositol 1,3,4-trisphosphate => 1D-myo-Inositol 1,3,4,6-tetrakisphosphate. ATP + 1D-myo-Inositol 1,3,4-trisphosphate <=> ADP + 1D-myo-Inositol 1,3,4,6-tetrakisphosphate (R03429, EC 2.7.1.159). Catalysed by inositol-1,3,4-trisphosphate 5/6-kinase / inositol-tetrakisphosphate 1-kinase: 108765242.
2) 1D-myo-Inositol 1,3,4,6-tetrakisphosphate => 1D-myo-Inositol 1,3,4,5,6-pentakisphosphate. ATP + 1D-myo-Inositol 1,3,4,6-tetrakisphosphate <=> ADP + 1D-myo-Inositol 1,3,4,5,6-pentakisphosphate (R03478, EC 2.7.1.140). Catalysed by inositol-polyphosphate multikinase: Ipk2 (108764226).
3) 1D-myo-Inositol 1,3,4,5,6-pentakisphosphate => Phytic acid. Phytic acid + ADP <=> 1D-myo-Inositol 1,3,4,5,6-pentakisphosphate + ATP (R05202, EC 2.7.1.158). Catalysed by inositol-pentakisphosphate 2-kinase: Ipk1 (108760778).

## Further reactions
1D-myo-Inositol 1,3,4,5-tetrakisphosphate => 1D-myo-Inositol 1,3,4-trisphosphate. 1D-myo-Inositol 1,3,4,5-tetrakisphosphate + H2O <=> 1D-myo-Inositol 1,3,4-trisphosphate + Orthophosphate (R03430, EC 3.1.3.56). Catalysed by inositol polyphosphate 5-phosphatase INPP5J/K: 108760314.
D-myo-Inositol 3,4-bisphosphate => 1D-myo-Inositol 3-phosphate. D-myo-Inositol 3,4-bisphosphate + H2O <=> 1D-myo-Inositol 3-phosphate + Orthophosphate (R04372, EC 3.1.3.66). Catalysed by inositol polyphosphate-4-phosphatase: 108757727.
1-Phosphatidyl-D-myo-inositol => Inositol 1-phosphate. 1-Phosphatidyl-D-myo-inositol + H2O <=> Inositol 1-phosphate + 1,2-Diacyl-sn-glycerol (R03332, EC 3.1.4.11). Catalysed by phosphatidylinositol phospholipase C, gamma-1: sl; phosphatidylinositol phospholipase C, epsilon: 108762499.
3-Oxopropanoate => Acetyl-CoA. 3-Oxopropanoate + CoA + NAD+ <=> Acetyl-CoA + CO2 + NADH + H+ (R00705, EC 1.2.1.18, 1.2.1.27). Catalysed by malonate-semialdehyde dehydrogenase (acetylating) / methylmalonate-semialdehyde dehydrogenase: 108768285.
3-Oxopropanoate => Acetyl-CoA. 3-Oxopropanoate + CoA + NADP+ <=> Acetyl-CoA + CO2 + NADPH + H+ (R00706, EC 1.2.1.18). Catalysed by malonate-semialdehyde dehydrogenase (acetylating) / methylmalonate-semialdehyde dehydrogenase: 108768285.
Glycerone phosphate => D-Glyceraldehyde 3-phosphate. D-Glyceraldehyde 3-phosphate <=> Glycerone phosphate (R01015, EC 5.3.1.1). Catalysed by triosephosphate isomerase (TIM): Tpi (108768717).
myo-Inositol => D-Glucuronate. myo-Inositol + Oxygen <=> D-Glucuronate + H2O (R01184, EC 1.13.99.1). Catalysed by inositol oxygenase: Miox (108769897).
myo-Inositol => 1-Phosphatidyl-D-myo-inositol. CDP-diacylglycerol + myo-Inositol <=> CMP + 1-Phosphatidyl-D-myo-inositol (R01802, EC 2.7.8.11). Catalysed by CDP-diacylglycerol--inositol 3-phosphatidyltransferase: Pis (108758698).
1-Phosphatidyl-D-myo-inositol => 1-Phosphatidyl-1D-myo-inositol 3-phosphate. ATP + 1-Phosphatidyl-D-myo-inositol <=> ADP + 1-Phosphatidyl-1D-myo-inositol 3-phosphate (R03362, EC 2.7.1.137, 2.7.1.154). Catalysed by phosphatidylinositol 3-kinase: Pi3K59F (108769642); phosphatidylinositol-4-phosphate 3-kinase: Pi3K68D (108758866).
1-Phosphatidyl-1D-myo-inositol 3-phosphate => 1-Phosphatidyl-D-myo-inositol. 1-Phosphatidyl-1D-myo-inositol 3-phosphate + H2O <=> 1-Phosphatidyl-D-myo-inositol + Orthophosphate (R03363, EC 3.1.3.67). Catalysed by phosphatidylinositol-3,4,5-trisphosphate 3-phosphatase and dual-specificity protein phosphatase PTEN: Pten (108764502).
Phosphatidylinositol-3,4,5-trisphosphate => 1-Phosphatidyl-D-myo-inositol 4,5-bisphosphate. Phosphatidylinositol-3,4,5-trisphosphate + H2O <=> 1-Phosphatidyl-D-myo-inositol 4,5-bisphosphate + Orthophosphate (R04513, EC 3.1.3.67). Catalysed by phosphatidylinositol-3,4,5-trisphosphate 3-phosphatase and dual-specificity protein phosphatase PTEN: Pten.
1-Phosphatidyl-D-myo-inositol 4,5-bisphosphate => 1-Phosphatidyl-1D-myo-inositol 4-phosphate. 1-Phosphatidyl-D-myo-inositol 4,5-bisphosphate + H2O <=> 1-Phosphatidyl-1D-myo-inositol 4-phosphate + Orthophosphate (R04404, EC 3.1.3.36). Catalysed by inositol polyphosphate 5-phosphatase INPP5B/F: Ocrl (108758600); inositol polyphosphate 5-phosphatase INPP5E: INPP5E (108768103); synaptojanin: Synj (108758062).
1-Phosphatidyl-1D-myo-inositol 4-phosphate => 1-Phosphatidyl-1D-myo-inositol 3,4-bisphosphate. ATP + 1-Phosphatidyl-1D-myo-inositol 4-phosphate <=> ADP + 1-Phosphatidyl-1D-myo-inositol 3,4-bisphosphate (R05795, EC 2.7.1.154). Catalysed by phosphatidylinositol-4-phosphate 3-kinase: Pi3K68D.
1-Phosphatidyl-1D-myo-inositol 3,4-bisphosphate => 1-Phosphatidyl-1D-myo-inositol 3-phosphate. 1-Phosphatidyl-1D-myo-inositol 3,4-bisphosphate + H2O <=> 1-Phosphatidyl-1D-myo-inositol 3-phosphate + Orthophosphate (R07299, EC 3.1.3.66). Catalysed by inositol polyphosphate-4-phosphatase: 108757727.
1-Phosphatidyl-1D-myo-inositol 3-phosphate => 1-Phosphatidyl-1D-myo-inositol 3,5-bisphosphate. ATP + 1-Phosphatidyl-1D-myo-inositol 3-phosphate <=> ADP + 1-Phosphatidyl-1D-myo-inositol 3,5-bisphosphate (R05802, EC 2.7.1.150). Catalysed by 1-phosphatidylinositol-3-phosphate 5-kinase: fab1 (108769078).
1-Phosphatidyl-1D-myo-inositol 3,5-bisphosphate => 1-Phosphatidyl-1D-myo-inositol 5-phosphate. 1-Phosphatidyl-1D-myo-inositol 3,5-bisphosphate + H2O <=> 1-Phosphatidyl-1D-myo-inositol 5-phosphate + Orthophosphate (R10928, EC 3.1.3.95). Catalysed by myotubularin-related protein 1/2: mtm (108767331); myotubularin-related protein 3/4: 108768016; myotubularin-related protein 6/7/8: Mtmr6 (108761933); myotubularin-related protein 14: EDTP (108762368).
1-Phosphatidyl-1D-myo-inositol 5-phosphate => 1-Phosphatidyl-D-myo-inositol 4,5-bisphosphate. ATP + 1-Phosphatidyl-1D-myo-inositol 5-phosphate <=> ADP + 1-Phosphatidyl-D-myo-inositol 4,5-bisphosphate (R05803, EC 2.7.1.149). Catalysed by 1-phosphatidylinositol-5-phosphate 4-kinase: PIP4K (108766604).
1-Phosphatidyl-D-myo-inositol 4,5-bisphosphate => Phosphatidylinositol-3,4,5-trisphosphate. ATP + 1-Phosphatidyl-D-myo-inositol 4,5-bisphosphate <=> ADP + Phosphatidylinositol-3,4,5-trisphosphate (R04545, EC 2.7.1.153). Catalysed by phosphatidylinositol-4,5-bisphosphate 3-kinase catalytic subunit alpha/beta/delta: Pi3K92E (108761643).
Phosphatidylinositol-3,4,5-trisphosphate => 1-Phosphatidyl-1D-myo-inositol 3,4-bisphosphate. Phosphatidylinositol-3,4,5-trisphosphate + H2O <=> 1-Phosphatidyl-1D-myo-inositol 3,4-bisphosphate + Orthophosphate (R09827, EC 3.1.3.36). Catalysed by inositol polyphosphate 5-phosphatase INPP5B/F: Ocrl; inositol polyphosphate 5-phosphatase INPP5E: INPP5E; synaptojanin: Synj.
1-Phosphatidyl-1D-myo-inositol 3,5-bisphosphate => 1-Phosphatidyl-1D-myo-inositol 3-phosphate. 1-Phosphatidyl-1D-myo-inositol 3,5-bisphosphate + H2O <=> 1-Phosphatidyl-1D-myo-inositol 3-phosphate + Orthophosphate (R12124, EC 3.1.3.-). Catalysed by phosphatidylinositol 3,5-bisphosphate 5-phosphatase: FIG4 (108767985).
1-Phosphatidyl-1D-myo-inositol 4-phosphate => 1-Phosphatidyl-D-myo-inositol. 1-Phosphatidyl-1D-myo-inositol 4-phosphate + H2O <=> 1-Phosphatidyl-D-myo-inositol + Orthophosphate (R11680, EC 3.1.3.-). Catalysed by phosphatidylinositol 4-phosphatase: Sac1 (108760490); phosphatidylinositol 4-phosphatase: sp3 (108761246).
D-myo-Inositol 1,4,5-trisphosphate => 1D-myo-Inositol 1,4-bisphosphate. D-myo-Inositol 1,4,5-trisphosphate + H2O <=> 1D-myo-Inositol 1,4-bisphosphate + Orthophosphate (R03394, EC 3.1.3.56). Catalysed by inositol polyphosphate 5-phosphatase INPP5J/K: 108760314.
D-myo-Inositol 1,4,5-trisphosphate => 1D-myo-Inositol 1,4,5,6-tetrakisphosphate. ATP + D-myo-Inositol 1,4,5-trisphosphate <=> ADP + 1D-myo-Inositol 1,4,5,6-tetrakisphosphate (R05800, EC 2.7.1.151). Catalysed by inositol-polyphosphate multikinase: Ipk2.
1D-myo-Inositol 1,4,5,6-tetrakisphosphate => 1D-myo-Inositol 1,3,4,5,6-pentakisphosphate. ATP + 1D-myo-Inositol 1,4,5,6-tetrakisphosphate <=> ADP + 1D-myo-Inositol 1,3,4,5,6-pentakisphosphate (R05801, EC 2.7.1.151). Catalysed by inositol-polyphosphate multikinase: Ipk2.
1D-myo-Inositol 1,3,4,5-tetrakisphosphate => D-myo-Inositol 1,4,5-trisphosphate. 1D-myo-Inositol 1,3,4,5-tetrakisphosphate + H2O <=> D-myo-Inositol 1,4,5-trisphosphate + Orthophosphate (R03434, EC 3.1.3.62). Catalysed by multiple inositol-polyphosphate phosphatase / 2,3-bisphosphoglycerate 3-phosphatase: 108767171.
1D-myo-Inositol 1,3,4-trisphosphate => 1D-myo-Inositol 1,3,4,5-tetrakisphosphate. ATP + 1D-myo-Inositol 1,3,4-trisphosphate <=> ADP + 1D-myo-Inositol 1,3,4,5-tetrakisphosphate (R03428, EC 2.7.1.159). Catalysed by inositol-1,3,4-trisphosphate 5/6-kinase / inositol-tetrakisphosphate 1-kinase: 108765242.
Phytic acid => 1-Diphosinositol pentakisphosphate. ATP + Phytic acid <=> ADP + 1-Diphosinositol pentakisphosphate (R05799, EC 2.7.4.24). Catalysed by inositol-hexakisphosphate/diphosphoinositol-pentakisphosphate 1-kinase: l(1)G0196 (108765931).
5-PP-InsP5 => 1D-myo-Inositol 1,5-bis(diphosphate) 2,3,4,6-tetrakisphosphate. ATP + 5-PP-InsP5 <=> ADP + 1D-myo-Inositol 1,5-bis(diphosphate) 2,3,4,6-tetrakisphosphate (R08964, EC 2.7.4.24). Catalysed by inositol-hexakisphosphate/diphosphoinositol-pentakisphosphate 1-kinase: l(1)G0196.
1D-myo-Inositol 3,4,5,6-tetrakisphosphate <=> 1D-myo-Inositol 1,3,4,5,6-pentakisphosphate. ATP + 1D-myo-Inositol 3,4,5,6-tetrakisphosphate <=> ADP + 1D-myo-Inositol 1,3,4,5,6-pentakisphosphate (R03479, EC 2.7.1.134). Catalysed by inositol-1,3,4-trisphosphate 5/6-kinase / inositol-tetrakisphosphate 1-kinase: 108765242.
D-Glucose 6-phosphate <=> 1D-myo-Inositol 3-phosphate (R07324, EC 5.5.1.4). Catalysed by myo-inositol-1-phosphate synthase: Inos (108768550).

## Modules complete in this genome
Inositol phosphate metabolism, PI=> PIP2 => Ins(1,4,5)P3 => Ins(1,3,4,5)P4 (M00130)
Inositol phosphate metabolism, Ins(1,3,4)P3 => phytate (M00132)
